A KEGG organism pathway
Organism: Pseudomonas kielensis (Prokaryotes > Bacteria > other Gammaproteobacteria > Pseudomonas)
Derived from the reference map by orthology, which does not show that the pathway is active here.

Reaction sequence 1:
1) GDP-mannose => GDP-4-dehydro-6-deoxy-D-mannose. GDP-mannose <=> GDP-4-dehydro-6-deoxy-D-mannose + H2O (R00888, EC 4.2.1.47). Catalysed by GDPmannose 4,6-dehydratase: gmd (Q1W70_10450).
2) GDP-4-dehydro-6-deoxy-D-mannose <=> GDP-6-deoxy-D-mannose. GDP-6-deoxy-D-mannose + NAD+ <=> GDP-4-dehydro-6-deoxy-D-mannose + NADH + H+ (R03397, EC 1.1.1.281). Catalysed by GDP-4-dehydro-6-deoxy-D-mannose reductase: Q1W70_10455. Alternatively: GDP-6-deoxy-D-mannose + NADP+ <=> GDP-4-dehydro-6-deoxy-D-mannose + NADPH + H+ (R03399, EC 1.1.1.281). Catalysed by GDP-4-dehydro-6-deoxy-D-mannose reductase: Q1W70_10455.

Reaction sequence 2 (genes listed for only part of it):
1) D-Fructose 6-phosphate <=> D-Mannose 6-phosphate. D-Mannose 6-phosphate <=> D-Fructose 6-phosphate (R00772, EC 5.3.1.8). Catalysed by mannose-1-phosphate guanylyltransferase / mannose-6-phosphate isomerase: Q1W70_05525, Q1W70_10445, Q1W70_21920.
2) D-Mannose 6-phosphate <=> D-Mannose 1-phosphate. Reaction R01818. No gene is listed for this step.
3) D-Mannose 1-phosphate => GDP-mannose. GTP + D-Mannose 1-phosphate <=> Diphosphate + GDP-mannose (R00885, EC 2.7.7.13). Catalysed by mannose-1-phosphate guanylyltransferase / mannose-6-phosphate isomerase: Q1W70_05525, Q1W70_10445, Q1W70_21920.

Further reactions:
- D-Fructose => D-Fructose 6-phosphate. ATP + D-Fructose <=> ADP + D-Fructose 6-phosphate (R00760, EC 2.7.1.4). Catalysed by fructokinase: Q1W70_23135.
- D-Fructose 1,6-bisphosphate => D-Fructose 6-phosphate. D-Fructose 1,6-bisphosphate + H2O <=> D-Fructose 6-phosphate + Orthophosphate (R00762, EC 3.1.3.11). Catalysed by fructose-1,6-bisphosphatase I: Q1W70_08580.
- D-Fructose 1,6-bisphosphate <=> D-Glyceraldehyde 3-phosphate. D-Fructose 1,6-bisphosphate <=> Glycerone phosphate + D-Glyceraldehyde 3-phosphate (R01068, EC 4.1.2.13). Catalysed by fructose-bisphosphate aldolase, class II: fba (Q1W70_12200).
- D-Glyceraldehyde 3-phosphate <=> Glycerone phosphate (R01015, EC 5.3.1.1). Catalysed by triosephosphate isomerase (TIM): tpiA (Q1W70_06335).
- D-Fructose 1-phosphate <=> Glycerone phosphate + D-Glyceraldehyde (R02568, EC 4.1.2.13). Catalysed by fructose-bisphosphate aldolase, class II: fba.
- D-Fructose 1-phosphate => D-Fructose 1,6-bisphosphate. ATP + D-Fructose 1-phosphate <=> ADP + D-Fructose 1,6-bisphosphate (R13203, EC 2.7.1.56). Catalysed by 1-phosphofructokinase: pfkB (Q1W70_06230).
- D-Fructose => D-Fructose 1-phosphate. Protein N(pi)-phospho-L-histidine + D-Fructose <=> Protein histidine + D-Fructose 1-phosphate (R03232, EC 2.7.1.202). Catalysed by fructose PTS system EIIBC or EIIC component: Q1W70_06225.
- GDP-mannose => GDP-D-mannuronate. GDP-mannose + H2O + 2 NAD+ <=> GDP-D-mannuronate + 2 NADH + 2 H+ (R00880, EC 1.1.1.132). Catalysed by GDP-mannose 6-dehydrogenase: Q1W70_05470, Q1W70_21865.
- GDP-D-mannuronate => (beta-D-Mannuronate)n. GDP-D-mannuronate + (beta-D-Mannuronate)n <=> (beta-D-Mannuronate)n + GDP (R08692, EC 2.4.1.33). Catalysed by mannuronan synthase: alg8 (Q1W70_05475), alg8 (Q1W70_21870); mannuronan synthase: Q1W70_05480, Q1W70_21875.
- (beta-D-Mannuronate)n <=> (Alginate)n (R08693, EC 5.1.3.37). Catalysed by mannuronan 5-epimerase: algG (Q1W70_05495), algG (Q1W70_21890).
- (Alginate)n <=> Oligouronide with 4-deoxy-alpha-L-erythro-hex-4-enopyranuronosyl group (R03706, EC 4.2.2.3). Catalysed by poly(beta-D-mannuronate) lyase: Q1W70_05505, Q1W70_21915.
- 2,4-Diketo-3-deoxy-L-fuconate => (S)-Lactate. 2,4-Diketo-3-deoxy-L-fuconate + H2O <=> (S)-Lactate + Pyruvate (R10691, EC 3.7.1.26). Catalysed by 2,4-didehydro-3-deoxy-L-rhamnonate hydrolase: Q1W70_26385.
- L-Fuculose 1-phosphate => (S)-Lactaldehyde + Glycerone phosphate. L-Fuculose 1-phosphate <=> Glycerone phosphate + (S)-Lactaldehyde (R02262, EC 4.1.2.17). Catalysed by L-fuculose-phosphate aldolase: Q1W70_04070.
- 2-Dehydro-3-deoxy-L-fuconate => 2,4-Diketo-3-deoxy-L-fuconate. 2-Dehydro-3-deoxy-L-fuconate + NAD+ <=> 2,4-Diketo-3-deoxy-L-fuconate + NADH + H+ (R10690, EC 1.1.1.434). Catalysed by 2-dehydro-3-deoxy-L-fuconate 4-dehydrogenase: Q1W70_26390.

Name of this pathway: Fructose and mannose metabolism - Pseudomonas kielensis
KEGG pathway pkj00051
Class: Metabolism > Carbohydrate metabolism

Modules complete in this genome:
- GDP-D-Rha biosynthesis, GDP-Man => GDP-D-Rha (M01018)
